MapMan bin: RNA biosynthesis > organelle machinery > RNA polymerase activities > plastid-encoded RNA polymerase (PEP) complex > essential co-factor components
Species: Daucus carota
Database: MapMan bin assignment (PLAZA 5.0)
Identifier: 15.6.1.2.2
Parent bin: RNA biosynthesis > organelle machinery > RNA polymerase activities > plastid-encoded RNA polymerase (PEP) complex
Child terms with annotated genes: RNA biosynthesis > organelle machinery > RNA polymerase activities > plastid-encoded RNA polymerase (PEP) complex > essential co-factor components > component PAP1/TAC3 (1); RNA biosynthesis > organelle machinery > RNA polymerase activities > plastid-encoded RNA polymerase (PEP) complex > essential co-factor components > component PAP10/TrxZ (1); RNA biosynthesis > organelle machinery > RNA polymerase activities > plastid-encoded RNA polymerase (PEP) complex > essential co-factor components > component PAP11/MURE (1); RNA biosynthesis > organelle machinery > RNA polymerase activities > plastid-encoded RNA polymerase (PEP) complex > essential co-factor components > component FLN2 (1); RNA biosynthesis > organelle machinery > RNA polymerase activities > plastid-encoded RNA polymerase (PEP) complex > essential co-factor components > component PAP2/TAC2 (1); RNA biosynthesis > organelle machinery > RNA polymerase activities > plastid-encoded RNA polymerase (PEP) complex > essential co-factor components > component PAP3/TAC10 (1); RNA biosynthesis > organelle machinery > RNA polymerase activities > plastid-encoded RNA polymerase (PEP) complex > essential co-factor components > component PAP5/TAC12 (1); RNA biosynthesis > organelle machinery > RNA polymerase activities > plastid-encoded RNA polymerase (PEP) complex > essential co-factor components > component PAP6/FLN1 (1); RNA biosynthesis > organelle machinery > RNA polymerase activities > plastid-encoded RNA polymerase (PEP) complex > essential co-factor components > component PAP7/TAC14 (1); RNA biosynthesis > organelle machinery > RNA polymerase activities > plastid-encoded RNA polymerase (PEP) complex > essential co-factor components > component PAP8/TAC6 (1); RNA biosynthesis > organelle machinery > RNA polymerase activities > plastid-encoded RNA polymerase (PEP) complex > essential co-factor components > component PAP9/FSD2 (1)

RNA biosynthesis > organelle machinery > RNA polymerase activities > plastid-encoded RNA polymerase (PEP) complex > essential co-factor components > component PAP1/TAC3 (1):
DCAR_027530

RNA biosynthesis > organelle machinery > RNA polymerase activities > plastid-encoded RNA polymerase (PEP) complex > essential co-factor components > component PAP10/TrxZ (1):
DCAR_031839

RNA biosynthesis > organelle machinery > RNA polymerase activities > plastid-encoded RNA polymerase (PEP) complex > essential co-factor components > component PAP11/MURE (1):
DCAR_000617

RNA biosynthesis > organelle machinery > RNA polymerase activities > plastid-encoded RNA polymerase (PEP) complex > essential co-factor components > component FLN2 (1):
DCAR_024129

RNA biosynthesis > organelle machinery > RNA polymerase activities > plastid-encoded RNA polymerase (PEP) complex > essential co-factor components > component PAP2/TAC2 (1):
- DCAR_016511

RNA biosynthesis > organelle machinery > RNA polymerase activities > plastid-encoded RNA polymerase (PEP) complex > essential co-factor components > component PAP3/TAC10 (1):
DCAR_007473

RNA biosynthesis > organelle machinery > RNA polymerase activities > plastid-encoded RNA polymerase (PEP) complex > essential co-factor components > component PAP5/TAC12 (1):
- DCAR_003883

RNA biosynthesis > organelle machinery > RNA polymerase activities > plastid-encoded RNA polymerase (PEP) complex > essential co-factor components > component PAP6/FLN1 (1):
DCAR_018739

RNA biosynthesis > organelle machinery > RNA polymerase activities > plastid-encoded RNA polymerase (PEP) complex > essential co-factor components > component PAP7/TAC14 (1):
- DCAR_003751

RNA biosynthesis > organelle machinery > RNA polymerase activities > plastid-encoded RNA polymerase (PEP) complex > essential co-factor components > component PAP8/TAC6 (1):
- DCAR_003587

RNA biosynthesis > organelle machinery > RNA polymerase activities > plastid-encoded RNA polymerase (PEP) complex > essential co-factor components > component PAP9/FSD2 (1):
- DCAR_018066
